Pathway: Porphyrin metabolism - Archaeoglobus profundus
KEGG pathway apo00860
Organism: Archaeoglobus profundus (Prokaryotes > Archaea > Methanobacteriota > Archaeoglobus)
Genes are placed on KEGG's reference pathway by orthology. The organism may not use every step.
Class: Metabolism > Metabolism of cofactors and vitamins

Siroheme biosynthesis, glutamyl-tRNA => siroheme (module M00846, partly present)
(1) L-Glutamyl-tRNA(Glu) => (S)-4-Amino-5-oxopentanoate. L-Glutamyl-tRNA(Glu) + NADPH + H+ <=> (S)-4-Amino-5-oxopentanoate + tRNA(Glu) + NADP+ (R04109, EC 1.2.1.70). Catalysed by glutamyl-tRNA reductase: Arcpr_1432.
(2) (S)-4-Amino-5-oxopentanoate => 5-Aminolevulinate. 5-Aminolevulinate <=> (S)-4-Amino-5-oxopentanoate (R02272, EC 5.4.3.8). Catalysed by glutamate-1-semialdehyde 2,1-aminomutase: Arcpr_0591.
(3) 5-Aminolevulinate => Porphobilinogen. 2 5-Aminolevulinate <=> Porphobilinogen + 2 H2O (R00036, EC 4.2.1.24). Catalysed by porphobilinogen synthase: Arcpr_1433.
(4) Porphobilinogen => Hydroxymethylbilane. 4 Porphobilinogen + H2O <=> Hydroxymethylbilane + 4 Ammonia (R00084, EC 2.5.1.61). Catalysed by hydroxymethylbilane synthase: Arcpr_0592.
(5) Hydroxymethylbilane => Uroporphyrinogen III. Hydroxymethylbilane <=> Uroporphyrinogen III + H2O (R03165, EC 4.2.1.75). Catalysed by uroporphyrinogen-III synthase: Arcpr_0323.
(6) Uroporphyrinogen III => Precorrin 2. 2 S-Adenosyl-L-methionine + Uroporphyrinogen III <=> 2 S-Adenosyl-L-homocysteine + Precorrin 2 (R03194, EC 2.1.1.107). Catalysed by uroporphyrin-III C-methyltransferase: Arcpr_0593, Arcpr_0138.
(7) Precorrin 2 => Sirohydrochlorin. Precorrin 2 + NAD+ <=> Sirohydrochlorin + NADH + H+ (R03947, EC 1.3.1.76). Catalysed by precorrin-2 dehydrogenase: Arcpr_0015.
(8) Sirohydrochlorin => Siroheme. Reaction R02864. No gene is listed for this step.

Heme biosynthesis, archaea, siroheme => heme (module M00847, partly present)
(1) Siroheme => 12,18-Didecarboxysiroheme. Reaction R12000. No gene is listed for this step.
(2) 12,18-Didecarboxysiroheme <=> Fe-coproporphyrin III (R12001). Catalysed by Fe-coproporphyrin III synthase: Arcpr_0326.
(3) Fe-coproporphyrin III => Heme. Fe-coproporphyrin III + 2 S-Adenosyl-L-methionine <=> Heme + 2 CO2 + 2 5'-Deoxyadenosine + 2 L-Methionine (R12002, EC 1.3.98.6). Catalysed by AdoMet-dependent heme synthase: Arcpr_0723.

Further reactions
Cobyrinate => Cob(II)yrinate a,c diamide. Cobyrinate + 2 L-Glutamine + 2 ATP + 2 H2O <=> Cob(II)yrinate a,c diamide + 2 L-Glutamate + 2 ADP + 2 Orthophosphate (R05815, EC 6.3.5.11). Catalysed by cobyrinic acid a,c-diamide synthase: Arcpr_1725.
Hydrogenobyrinate => Hydrogenobyrinate a,c diamide. Hydrogenobyrinate + 2 L-Glutamine + 2 ATP + 2 H2O <=> Hydrogenobyrinate a,c diamide + 2 Orthophosphate + 2 L-Glutamate + 2 ADP (R05224, EC 6.3.5.9). Catalysed by cobyrinic acid a,c-diamide synthase: Arcpr_1725.
Hydrogenobyrinate a,c diamide => Cob(II)yrinate a,c diamide. Hydrogenobyrinate a,c diamide + Cobalt ion + ATP + H2O <=> Cob(II)yrinate a,c diamide + Orthophosphate + ADP + H+ (R05227, EC 6.6.1.2). Catalysed by cobaltochelatase CobN: Arcpr_1069.
L-Glutamate => L-Glutamyl-tRNA(Glu). tRNA(Glu) + L-Glutamate + ATP <=> L-Glutamyl-tRNA(Glu) + Diphosphate + AMP (R05578, EC 6.1.1.17). Catalysed by glutamyl-tRNA synthetase: Arcpr_0561.
Adenosyl cobyrinate hexaamide => Adenosyl cobinamide. ATP + Adenosyl cobyrinate hexaamide + (R)-1-Aminopropan-2-ol <=> ADP + Orthophosphate + Adenosyl cobinamide (R07302, EC 6.3.1.10). Catalysed by adenosylcobinamide-phosphate synthase: Arcpr_0302.
Adenosyl cobyrinate hexaamide => Adenosyl cobinamide phosphate. Adenosyl cobyrinate hexaamide + D-1-Aminopropan-2-ol O-phosphate + ATP <=> Adenosyl cobinamide phosphate + ADP + Orthophosphate (R06529, EC 6.3.1.10). Catalysed by adenosylcobinamide-phosphate synthase: Arcpr_0302.
Adenosyl cobinamide phosphate => Adenosine-GDP-cobinamide. Adenosyl cobinamide phosphate + GTP <=> Adenosine-GDP-cobinamide + Diphosphate (R05222, EC 2.7.7.62). Catalysed by adenosylcobinamide-phosphate guanylyltransferase: Arcpr_0305.
Adenosine-GDP-cobinamide + alpha-Ribazole => Cobamide coenzyme. Cobamide coenzyme + GMP <=> Adenosine-GDP-cobinamide + alpha-Ribazole (R05223, EC 2.7.8.26). Catalysed by adenosylcobinamide-GDP ribazoletransferase: Arcpr_0303.
Protoporphyrin => Magnesium protoporphyrin. ATP + Protoporphyrin + Magnesium cation + H2O <=> ADP + Orthophosphate + Magnesium protoporphyrin + 2 H+ (R03877, EC 6.6.1.1). Catalysed by magnesium chelatase subunit D: Arcpr_1070; magnesium chelatase subunit I: Arcpr_0291.
Heme => Heme O. Heme + H2O + trans,trans-Farnesyl diphosphate <=> Heme O + Diphosphate (R07411, EC 2.5.1.141). Catalysed by heme o synthase: Arcpr_0935.
Adenosyl cobinamide => Adenosyl cobyrinate hexaamide. Adenosyl cobyrinate hexaamide + (R)-1-Aminopropan-2-ol <=> Adenosyl cobinamide + H2O (R05226, EC 3.5.1.90). Catalysed by adenosylcobinamide hydrolase: Arcpr_0307.
